RNA processing > RNA 3'-end processing > mRNA polyadenylation > Cleavage Factor II (CF-IIm) complex > component Pcf11
Eucalyptus grandis, MapMan bin assignment (PLAZA 5.0)

Identifier: 16.3.1.5.2
Parent bin: RNA processing > RNA 3'-end processing > mRNA polyadenylation > Cleavage Factor II (CF-IIm) complex

Genes assigned to this bin (2):
- LOC104441387 (polyadenylation and cleavage factor homolog 4)
- LOC104438418 (polyadenylation and cleavage factor homolog 4)
